Glyoxylate cycle in Allobacillus salarius

Class: Carbohydrate metabolism. Proteins placed by automatic annotation (unreviewed entries).

Sub-pathway: (S)-malate from isocitrate
Step 2 of 2: malate synthase (EC 2.3.3.9). Genes: aceB (FPQ13_10545, A0A556PBY2)
  glyoxylate + acetyl-CoA + H2O = (S)-malate + CoA + H(+) [RHEA:18181]
